# Carbohydrate metabolism > sucrose metabolism > synthesis > sucrose-phosphate synthase

Organism: Galdieria sulphuraria
Source: MapMan bin assignment (Mercator4 X4, Ensembl Plants 39)

Genes assigned to this bin (1):
- Gasu_03810 (sucrose-phosphate synthase)

Identifier: 3.1.2.7
Parent bin: Carbohydrate metabolism > sucrose metabolism > synthesis
